A KEGG organism pathway
Organism: Hydrogenobacter thermophilus (Prokaryotes > Bacteria > Aquificota > Hydrogenobacter)
Genes are placed on KEGG's reference pathway by orthology. The organism may not use every step.

[Reactions]
  O-Phospho-4-hydroxy-L-threonine => 2-Amino-3-oxo-4-phosphonooxybutyrate. O-Phospho-4-hydroxy-L-threonine + NAD+ <=> 2-Amino-3-oxo-4-phosphonooxybutyrate + NADH + H+ (R05681, EC 1.1.1.262). Catalysed by 4-hydroxythreonine-4-phosphate dehydrogenase: Hydth_0584.
  2-Amino-3-oxo-4-phosphonooxybutyrate => 3-Amino-2-oxopropyl phosphate. 2-Amino-3-oxo-4-phosphonooxybutyrate <=> 3-Amino-2-oxopropyl phosphate + CO2 (R07406, EC 1.1.1.262). Catalysed by 4-hydroxythreonine-4-phosphate dehydrogenase: Hydth_0584.
  3-Amino-2-oxopropyl phosphate => Pyridoxine phosphate. 3-Amino-2-oxopropyl phosphate + 1-Deoxy-D-xylulose 5-phosphate <=> Pyridoxine phosphate + Orthophosphate + 2 H2O (R05838, EC 2.6.99.2). Catalysed by pyridoxine 5-phosphate synthase: Hydth_0270.
  O-Phospho-4-hydroxy-L-threonine => 4-Hydroxy-L-threonine. O-Phospho-4-hydroxy-L-threonine + H2O <=> 4-Hydroxy-L-threonine + Orthophosphate (R05086, EC 4.2.3.1). Catalysed by threonine synthase: Hydth_1358, Hydth_1407.

This pathway is Vitamin B6 metabolism - Hydrogenobacter thermophilus.
KEGG pathway hte00750
Class: Metabolism > Metabolism of cofactors and vitamins
